Cell cycle organisation > cell cycle control > regulation > MuvB/DREAM regulatory complexes
Vanilla planifolia, MapMan bin assignment (PLAZA 5.0)

Identifier: 13.1.2.1
Parent bin: Cell cycle organisation > cell cycle control > regulation
Child terms with annotated genes: Cell cycle organisation > cell cycle control > regulation > MuvB/DREAM regulatory complexes > component ALY (1); Cell cycle organisation > cell cycle control > regulation > MuvB/DREAM regulatory complexes > component LIN52-like (3); Cell cycle organisation > cell cycle control > regulation > MuvB/DREAM regulatory complexes > component TCX5/6 (3); Cell cycle organisation > cell cycle control > regulation > MuvB/DREAM regulatory complexes > E2F-DP dimer (9)

Cell cycle organisation > cell cycle control > regulation > MuvB/DREAM regulatory complexes > component ALY (1):
HPP92_003647

Cell cycle organisation > cell cycle control > regulation > MuvB/DREAM regulatory complexes > component LIN52-like (3):
- HPP92_020992
- HPP92_021046
- HPP92_025977

Cell cycle organisation > cell cycle control > regulation > MuvB/DREAM regulatory complexes > component TCX5/6 (3):
HPP92_021509 HPP92_020197 HPP92_021676

Cell cycle organisation > cell cycle control > regulation > MuvB/DREAM regulatory complexes > E2F-DP dimer (9):
- HPP92_023072
- HPP92_025366
- HPP92_001988
- HPP92_027879
- HPP92_008487
- HPP92_007136
- HPP92_005094
- HPP92_006326
- HPP92_008485
